DTTP biosynthesis in Actinomyces respiraculi

Class: Pyrimidine metabolism. Proteins placed by automatic annotation (unreviewed entries).

Member: thymidylate synthase (EC 2.1.1.45). Genes: thyA (ID810_03605, A0A7T0LMK5)
  dUMP + (6R)-5,10-methylene-5,6,7,8-tetrahydrofolate = 7,8-dihydrofolate + dTMP [RHEA:12104]
